Pyrimidine degradation in Thermosediminibacter oceani DSM 16646

Genome GCF_000144645.1 (Clostridia); 4 of 7 orthologous groups present.

- RidA, Enamine deaminase RidA (COG0251; EC 3.5.99.10): TOCE_RS09090 (WP_013276557.1, 125 aa)
  (1) 2-iminobutanoate + H2O = 2-oxobutanoate + NH4(+). (2) 2-iminopropanoate + H2O = pyruvate + NH4(+)
- NfnB, Malonic semialdehyde reductase (COG0778; EC 1.1.1.298): TOCE_RS07625 (WP_013276293.1, 184 aa), TOCE_RS08220 (WP_013276401.1, 166 aa)
  3-hydroxypropanoate + NADP(+) = 3-oxopropanoate + NADPH + H(+)
- RutF, NADH-flavin reductase (COG1853; EC 1.5.1.42): TOCE_RS11160 (WP_013276932.1, 170 aa)
  FMNH2 + NAD(+) = FMN + NADH + 2 H(+)
- UraA, Xanthine/uracil permease (COG2233): TOCE_RS10310 (WP_013276783.1, 409 aa)
Not found in this genome: SsuD (COG2141), PncA (COG1335), YdfG (COG4221)
